Fatty acids biosynthesis in Candidatus Contubernalis alkalaceticus Z-7904

Genome GCF_022558445.1 (Other_Bacillota); 8 of 15 orthologous groups present.

- AccA, Acetyl-CoA carboxylase alpha subunit (COG0825; EC 6.4.1.2): HUE98_RS05180 (WP_241422796.1, 320 aa)
- AccD, Acetyl-CoA carboxylase beta subunit (COG0777; EC 6.4.1.2): HUE98_RS05175 (WP_241422795.1, 295 aa)
- FabD, Malonyl CoA-acyl carrier protein transacylase (COG0331; EC 2.3.1.39): HUE98_RS11975 (WP_241420871.1, 316 aa)
- FabH, 3-oxoacyl-[acyl-carrier-protein] synthase III (COG0332; EC 2.3.1.41;EC 2.3.1.180): HUE98_RS11985 (WP_318036496.1, 333 aa), HUE98_RS12900 (WP_241421039.1, 511 aa)
- FabG, 3-oxoacyl-[acyl-carrier-protein] reductase (COG1028; EC 1.1.1.100): HUE98_RS11970 (WP_241420870.1, 245 aa), HUE98_RS16015 (WP_241421597.1, 257 aa)
- FabA, 3-hydroxymyristoyl/3-hydroxydecanoyl-[acyl carrier protein] dehydratase (COG0764; EC 4.2.1.59): HUE98_RS00850 (WP_241422018.1, 142 aa)
- FabB, 3-oxoacyl-[acyl-carrier-protein] synthase (COG0304; EC 2.3.1.41): HUE98_RS11960 (WP_241420868.1, 413 aa)
- AcpP, Acyl carrier protein (COG0236): HUE98_RS11965 (WP_241420869.1, 75 aa)
Not found in this genome: AccB (COG0511), AccC (COG0439), FabI (COG0623), PaaJ (COG0183), FadB (COG1250), CaiD (COG1024), CaiA (COG1960)
